A KEGG organism pathway
Organism: Phalacrocorax aristotelis (European shag) (Eukaryotes > Animals > Birds > other Neoaves)
Derived from the reference map by orthology, which does not show that the pathway is active here.
Only part of this genome's gene assignments is listed here.

Reaction sequence 1
1) Palmitoyl-CoA => 3-Dehydrosphinganine. Palmitoyl-CoA + L-Serine <=> 3-Dehydrosphinganine + CoA + CO2 (R01281, EC 2.3.1.50). Catalysed by serine palmitoyltransferase: SPTLC1 (142049970), SPTLC3 (142054970), SPTLC2 (142061928).
2) 3-Dehydrosphinganine => Sphinganine. Sphinganine + NADP+ <=> 3-Dehydrosphinganine + NADPH + H+ (R02978, EC 1.1.1.102). Catalysed by 3-dehydrosphinganine reductase: KDSR (142053085).
3) Sphinganine => Dihydroceramide. Acyl-CoA + Sphinganine <=> CoA + Dihydroceramide (R06517, EC 2.3.1.291, 2.3.1.297, 2.3.1.298, 2.3.1.299). Catalysed by sphingoid base N-stearoyltransferase: CERS1 (142049251); sphingoid base N-palmitoyltransferase: CERS5 (142048734), CERS6 (142057413); very-long-chain ceramide synthase: CERS2 (142048420), 142049737; very-long-chain ceramide synthase / ultra-long-chain ceramide synthase: CERS3 (142060453).
4) Dihydroceramide => N-Acylsphingosine. Dihydroceramide + 2 Ferrocytochrome b5 + Oxygen + 2 H+ <=> N-Acylsphingosine + 2 Ferricytochrome b5 + 2 H2O (R06519, EC 1.14.19.17). Catalysed by sphingolipid 4-desaturase/C4-monooxygenase: DEGS1 (142055190), DEGS2 (142062031).
5) N-Acylsphingosine => Sphingosine. N-Acylsphingosine + H2O <=> Fatty acid + Sphingosine (R01494, EC 3.5.1.23). Catalysed by alkaline ceramidase: ACER1 (142049273), ACER2 (142050233); acid ceramidase: ASAH1 (142056482); neutral ceramidase: ASAH2 (142064433).

Reaction sequence 2
1) Sphingosine => Sphingosine 1-phosphate. Sphingosine + ATP <=> Sphingosine 1-phosphate + ADP (R01926, EC 2.7.1.91). Catalysed by sphingosine kinase: SPHK1 (142065256).
2) Sphingosine 1-phosphate => Ethanolamine phosphate. Sphingosine 1-phosphate <=> Ethanolamine phosphate + Hexadecenal (R06516, EC 4.1.2.27). Catalysed by sphinganine-1-phosphate aldolase: SGPL1 (142064557).

Reaction sequence 3
1) N-Acylsphingosine => Galactosylceramide. UDP-alpha-D-galactose + N-Acylsphingosine <=> UDP + Galactosylceramide (R01500, EC 2.4.1.47). Catalysed by ceramide galactosyltransferase: UGT8 (142055999), 142063505.
2) Galactosylceramide => Sulfatide. 3'-Phosphoadenylyl sulfate + Galactosylceramide <=> Adenosine 3',5'-bisphosphate + Sulfatide (R04017, EC 2.8.2.11). Catalysed by galactosylceramide sulfotransferase: GAL3ST1 (142064719).
3) New starting compound: 1-Alkyl-2-acylglycerol => Galactosyl-1-alkyl-2-acylglycerol. 1-Alkyl-2-acylglycerol + UDP-alpha-D-galactose <=> Galactosyl-1-alkyl-2-acylglycerol + UDP (R10804, EC 2.4.1.47). Catalysed by ceramide galactosyltransferase: UGT8, 142063505.
4) Galactosyl-1-alkyl-2-acylglycerol => Seminolipid. 3'-Phosphoadenylyl sulfate + Galactosyl-1-alkyl-2-acylglycerol <=> Adenosine 3',5'-bisphosphate + Seminolipid (R10805, EC 2.8.2.11). Catalysed by galactosylceramide sulfotransferase: GAL3ST1.

Further reactions
* Glucosylceramide => Lactosylceramide. Glucosylceramide + UDP-alpha-D-galactose <=> Lactosylceramide + UDP (R03354, EC 2.4.1.274). Catalysed by beta-1,4-galactosyltransferase 6: B4GALT6 (142053370); beta-1,4-galactosyltransferase 5: B4GALT5 (142064058).
* Dihydroceramide => Sphinganine. Dihydroceramide + H2O <=> Fatty acid + Sphinganine (R06518, EC 3.5.1.23). Catalysed by dihydroceramidase: ACER3 (142066912); acid ceramidase: ASAH1; neutral ceramidase: ASAH2.
* Sphinganine => Sphinganine 1-phosphate. ATP + Sphinganine <=> ADP + Sphinganine 1-phosphate (R02976, EC 2.7.1.91). Catalysed by sphingosine kinase: SPHK1.
* Sphinganine 1-phosphate => Ethanolamine phosphate. Sphinganine 1-phosphate <=> Ethanolamine phosphate + Hexadecanal (R02464, EC 4.1.2.27). Catalysed by sphinganine-1-phosphate aldolase: SGPL1.
* Sphinganine 1-phosphate => Sphinganine. Sphinganine 1-phosphate + H2O <=> Sphinganine + Orthophosphate (R06520, EC 3.1.3.4). Catalysed by phospholipid phosphatase: PLPP2 (142049535), PLPP1 (142050409), PLPP3 (142059119); sphingosine-1-phosphate phosphatase 1: SGPP1 (142062117); sphingosine-1-phosphate phosphotase 2: SGPP2 (142059923).
* Phytoceramide => Phytosphingosine. Phytoceramide + H2O <=> Fatty acid + Phytosphingosine (R06528, EC 3.5.1.23). Catalysed by acid ceramidase: ASAH1; neutral ceramidase: ASAH2.
* N-Acylsphingosine => Ceramide 1-phosphate. ATP + N-Acylsphingosine <=> ADP + Ceramide 1-phosphate (R01495, EC 2.7.1.138). Catalysed by ceramide kinase: CERK (142051778).
* Ceramide 1-phosphate => N-Acylsphingosine. Ceramide 1-phosphate + H2O <=> N-Acylsphingosine + Orthophosphate (R06522, EC 3.1.3.4). Catalysed by phospholipid phosphatase: PLPP2, PLPP1, PLPP3; sphingosine-1-phosphate phosphatase 1: SGPP1; sphingosine-1-phosphate phosphotase 2: SGPP2.
* Galactosylceramide => N-Acylsphingosine. Galactosylceramide + H2O <=> D-Galactose + N-Acylsphingosine (R03617, EC 3.2.1.46). Catalysed by galactosylceramidase: GALC (142061949).
* Sphingomyelin => N-Acylsphingosine. Sphingomyelin + H2O <=> N-Acylsphingosine + Choline phosphate (R02541, EC 3.1.4.12). Catalysed by sphingomyelin phosphodiesterase: SMPD1 (142059216); sphingomyelin phosphodiesterase 2: SMPD2 (142067185); sphingomyelin phosphodiesterase 3: 142051024, SMPD3 (142061097); sphingomyelin phosphodiesterase 4: SMPD4 (142064940); ectonucleotide pyrophosphatase/phosphodiesterase family member 7: ENPP7 (142065199).
* N-Acylsphingosine <=> Sphingomyelin. N-Acylsphingosine + Phosphatidylcholine <=> Sphingomyelin + 1,2-Diacyl-sn-glycerol (R08969, EC 2.7.8.27). Catalysed by sphingomyelin synthase / ceramide phosphoethanolamine synthase / phosphatidylethanolamine phospholipase C: SGMS2 (142056229), SGMS1 (142064508).
* N-Acylsphingosine => Ceramide phosphoethanolamine. Phosphatidylethanolamine + N-Acylsphingosine <=> Ceramide phosphoethanolamine + 1,2-Diacyl-sn-glycerol (R13541, EC 2.7.8.48). Catalysed by sphingomyelin synthase / ceramide phosphoethanolamine synthase / phosphatidylethanolamine phospholipase C: SGMS2, SGMS1; ceramide phosphoethanolamine synthase / phosphatidylethanolamine phospholipase C: SAMD8 (142064462).
* Digalactosylceramide => Galactosylceramide. Digalactosylceramide + H2O <=> Galactosylceramide + D-Galactose (R04019, EC 3.2.1.22). Catalysed by alpha-galactosidase: GLA (142063340).
* Sulfatide => Galactosylceramide. Sulfatide + H2O <=> Galactosylceramide + Sulfate (R04856, EC 3.1.6.8). Catalysed by arylsulfatase A: ARSA (142051983).
* Digalactosylceramide => Digalactosylceramide sulfate. 3'-Phosphoadenylyl sulfate + Digalactosylceramide <=> Adenosine 3',5'-bisphosphate + Digalactosylceramide sulfate (R05105, EC 2.8.2.11). Catalysed by galactosylceramide sulfotransferase: GAL3ST1.
* Sphingosine => N-Acylsphingosine. Acyl-CoA + Sphingosine <=> CoA + N-Acylsphingosine (R01496, EC 2.3.1.291, 2.3.1.297, 2.3.1.298, 2.3.1.299). Catalysed by sphingoid base N-stearoyltransferase: CERS1; sphingoid base N-palmitoyltransferase: CERS5, CERS6; very-long-chain ceramide synthase: CERS2, 142049737; very-long-chain ceramide synthase / ultra-long-chain ceramide synthase: CERS3.
* Sphingosine => Psychosine. UDP-alpha-D-galactose + Sphingosine <=> UDP + Psychosine (R01928, EC 2.4.1.47). Catalysed by ceramide galactosyltransferase: UGT8, 142063505.
* Psychosine => Sphingosine. Psychosine + H2O <=> D-Galactose + Sphingosine (R13179, EC 3.2.1.46). Catalysed by galactosylceramidase: GALC.
* Glucosylceramide => N-Acylsphingosine. Glucosylceramide + H2O <=> D-Glucose + N-Acylsphingosine (R01498, EC 3.2.1.45). Catalysed by non-lysosomal glucosylceramidase: GBA2 (142050750).
* Lactosylceramide => Glucosylceramide. Lactosylceramide + H2O <=> Glucosylceramide + D-Galactose (R03355, EC 3.2.1.23). Catalysed by beta-galactosidase: GLB1 (142052833).
* Lactosylceramide => Lactosylceramide sulfate. 3'-Phosphoadenylyl sulfate + Lactosylceramide <=> Adenosine 3',5'-bisphosphate + Lactosylceramide sulfate (R12960, EC 2.8.2.11). Catalysed by galactosylceramide sulfotransferase: GAL3ST1.
* Lactosylceramide sulfate => Lactosylceramide. Lactosylceramide sulfate + H2O <=> Lactosylceramide + Sulfate (R12961, EC 3.1.6.8). Catalysed by arylsulfatase A: ARSA.
* Sphingosine 1-phosphate => Sphingosine. Sphingosine 1-phosphate + H2O <=> Sphingosine + Orthophosphate (R06521, EC 3.1.3.4). Catalysed by phospholipid phosphatase: PLPP2, PLPP1, PLPP3; sphingosine-1-phosphate phosphatase 1: SGPP1; sphingosine-1-phosphate phosphotase 2: SGPP2.
* GM4 => Galactosylceramide. Galactosylceramide + N-Acetylneuraminate <=> GM4 + H2O (R04018, EC 3.2.1.18). Catalysed by sialidase-2/3/4: NEU2 (142059990), NEU4 (142060051), NEU3 (142063207).
* alpha-D-Galactosyl-(1->4)-beta-D-galactosyl-(1->4)-beta-D-glucosyl-(1<->1)-ceramide => Lactosylceramide. alpha-D-Galactosyl-(1->4)-beta-D-galactosyl-(1->4)-beta-D-glucosyl-(1<->1)-ceramide + H2O <=> D-Galactose + Lactosylceramide (R03618, EC 3.2.1.22). Catalysed by alpha-galactosidase: GLA.
* D-Galactosyl-N-acetyl-D-galactosaminyl-(N-acetylneuraminyl)-D-galactosyl-D-glucosylceramide => N-Acetyl-D-galactosaminyl-(N-acetylneuraminyl)-D-galactosyl-D-glucosylceramide. D-Galactosyl-N-acetyl-D-galactosaminyl-(N-acetylneuraminyl)-D-galactosyl-D-glucosylceramide + H2O <=> N-Acetyl-D-galactosaminyl-(N-acetylneuraminyl)-D-galactosyl-D-glucosylceramide + D-Galactose (R04633, EC 3.2.1.23). Catalysed by beta-galactosidase: GLB1.
* GM3 => Lactosylceramide. Lactosylceramide + N-Acetylneuraminate <=> GM3 + H2O (R03491, EC 3.2.1.18). Catalysed by sialidase-2/3/4: NEU2, NEU4, NEU3.
* GA1 => GA2. GA1 + H2O <=> GA2 + D-Galactose (R05112, EC 3.2.1.23). Catalysed by beta-galactosidase: GLB1.
* D-Glucosylsphingosine => Sphingosine. D-Glucosylsphingosine + H2O <=> D-Glucose + Sphingosine (R13178, EC 3.2.1.45). Catalysed by non-lysosomal glucosylceramidase: GBA2.

Other genes on the map
* GM2A (142061513): ganglioside GM2 activator [K12383]

This pathway is Sphingolipid metabolism - Phalacrocorax aristotelis (European shag).
KEGG pathway parx00600
Class: Metabolism > Lipid metabolism

Modules complete in this genome
* Sphingosine biosynthesis (M00099)
* Sphingosine degradation (M00100)
* Sulfoglycolipids biosynthesis, ceramide/1-alkyl-2-acylglycerol => sulfatide/seminolipid (M00067)
* Ceramide biosynthesis (M00094)
